Glycine biosynthesis in Streptomyces showdoensis

Class: Amino-acid biosynthesis. Proteins placed by automatic annotation (unreviewed entries).

Sub-pathway: glycine from L-serine
Step 1 of 1: glycine hydroxymethyltransferase (EC 2.1.2.1). Genes: glyA (VO63_34530, A0A2P2GD03), glyA (VO63_19550, A0A2P2GMV4), glyA (VO63_00110, A0A2P2GW04)
  (6R)-5,10-methylene-5,6,7,8-tetrahydrofolate + glycine + H2O = (6S)-5,6,7,8-tetrahydrofolate + L-serine [RHEA:15481]
